Sulfate assimilation in Setophaga kirtlandii

Class: Sulfur metabolism. Proteins placed by automatic annotation (unreviewed entries).

Other members. Genes: Papss2 (SETKIR_R05612, A0A7L0Q6K1), Papss1 (SETKIR_R00716, A0A7L0QZA2)
